# Virion - Flavivirus and Alphavirus - Physeter macrocephalus (sperm whale)
KEGG pathway pcad03264
Organism: Physeter macrocephalus (sperm whale) (Eukaryotes > Animals > Mammals > Artiodactyla)
Genes are placed on KEGG's reference pathway by orthology. The organism may not use every step.
Class: Genetic Information Processing > Information processing in viruses

[Genes]
* TYRO3 (102978494): tyrosine-protein kinase receptor TYRO3 isoform X1 [K05116; EC 2.7.10.1]
* CD209 (102993603): CD209 antigen [K06563]
* PHB1 (102979777): prohibitin 1 [K17080]
* HAVCR1 (102996620): hepatitis A virus cellular receptor 1 [K20413]
* MXRA8 (102982692): matrix remodeling-associated protein 8 isoform X1 [K24402]
